Protein modification > glycosylation > N-linked glycosylation > dolichol-phosphate-linked oligosaccharide precursor assembly > alpha-1,2-mannosyltransferase (ALG9)
Setaria viridis, MapMan bin assignment (PLAZA 5.0)

Identifier: 18.1.1.4.8
Parent bin: Protein modification > glycosylation > N-linked glycosylation > dolichol-phosphate-linked oligosaccharide precursor assembly

Genes assigned to this bin (1):
- LOC117857161 (alpha-1,2-mannosyltransferase ALG9)
